MapMan bin: Lipid metabolism > lipid trafficking > endoplasmic reticulum-plastid lipid transfer > phospholipid transverse translocation > phospholipid scramblase
Species: Zea mays
Database: MapMan bin assignment (MapMan store resource 537)
Identifier: 5.7.3.1.2
Parent bin: Lipid metabolism > lipid trafficking > endoplasmic reticulum-plastid lipid transfer > phospholipid transverse translocation

Genes assigned to this bin (2):
- LOC100282688 (scramblase family protein)
- LOC103645991 (altered inheritance rate of mitochondria protein 25)
